Glutamine biosynthesis in Alkalicoccobacillus gibsonii FJAT-10019

Genome GCA_001719185.1 (Bacilli); 6 of 6 orthologous groups present.

- GdhA, Glutamate dehydrogenase (COG0334; EC 1.4.1.2;EC 1.4.1.4): BGM20_05210 (AOL30057.1, 424 aa), BGM20_05785 (AOL30164.1, 364 aa), BGM20_13155 (AOL31517.1, 424 aa)
  L-glutamate + NAD(+) + H2O = 2-oxoglutarate + NH4(+) + NADH + H(+); L-glutamate + NADP(+) + H2O = 2-oxoglutarate + NH4(+) + NADPH + H(+)
- GlnA, Glutamine synthetase (COG0174; EC 6.3.1.2): BGM20_03140 (AOL29684.1, 444 aa)
  L-glutamate + NH4(+) + ATP = L-glutamine + ADP + phosphate + H(+)
- GltB1, Glutamate synthase domain 1 (COG0067; EC 1.4.1.13): BGM20_03790 (AOL29800.1, 1520 aa)
  2 L-glutamate + NADP(+) = L-glutamine + 2-oxoglutarate + NADPH + H(+)
- GltB2, Glutamate synthase domain 2 (COG0069; EC 1.4.1.13): BGM20_03790 (AOL29800.1, 1520 aa), BGM20_18460 (AOL32449.1, 525 aa)
  2 L-glutamate + NADP(+) = L-glutamine + 2-oxoglutarate + NADPH + H(+)
- GltB3, Glutamate synthase domain 3 (COG0070; EC 1.4.1.13): BGM20_03790 (AOL29800.1, 1520 aa)
  2 L-glutamate + NADP(+) = L-glutamine + 2-oxoglutarate + NADPH + H(+)
- GltD, NADPH-dependent glutamate synthase small chain (COG0493; EC 1.4.1.13): BGM20_03785 (AOL29799.1, 493 aa)
  2 L-glutamate + NADP(+) = L-glutamine + 2-oxoglutarate + NADPH + H(+)
